Lipoprotein biosynthesis (signal peptide cleavage) in Parasutterella muris

Class: Protein modification. Proteins placed by automatic annotation (unreviewed entries).

Other members. Genes: lspA (E5987_04800, A0A6L6YG65)
